Organism: Avicennia marina
Source: MapMan bin assignment (PLAZA 5.0)

Cysteine desulfurase (1):
MSTRG.23646

Scaffold protein (2):
MSTRG.11462, MSTRG.9678

Frataxin (1):
MSTRG.14168

Adrenodoxin (2):
MSTRG.17270, MSTRG.4851

Adrenodoxin oxidoreductase (1):
MSTRG.9674

MapMan bin: Coenzyme metabolism > iron-sulfur cluster assembly machinery > mitochondrial ISC system > assembly phase
Identifier: 7.11.2.1
Parent bin: Coenzyme metabolism > iron-sulfur cluster assembly machinery > mitochondrial ISC system
Child terms with annotated genes: Coenzyme metabolism > iron-sulfur cluster assembly machinery > mitochondrial ISC system > assembly phase > cysteine desulfurase (NFS1) (1); Coenzyme metabolism > iron-sulfur cluster assembly machinery > mitochondrial ISC system > assembly phase > scaffold protein (ISU) (2); Coenzyme metabolism > iron-sulfur cluster assembly machinery > mitochondrial ISC system > assembly phase > frataxin (1); Coenzyme metabolism > iron-sulfur cluster assembly machinery > mitochondrial ISC system > assembly phase > adrenodoxin (2); Coenzyme metabolism > iron-sulfur cluster assembly machinery > mitochondrial ISC system > assembly phase > adrenodoxin oxidoreductase (1)
